Organism: Frigidibacter albus. Proteins placed by automatic annotation (unreviewed entries).

Sub-pathway: CDP-diacylglycerol from sn-glycerol 3-phosphate
Step 3 of 3: phosphatidate cytidylyltransferase (EC 2.7.7.41). Genes: GS660_02900 (A0A6L8VEC1)
  a 1,2-diacyl-sn-glycero-3-phosphate + CTP + H(+) = a CDP-1,2-diacyl-sn-glycerol + diphosphate [RHEA:16229]

Pathway: CDP-diacylglycerol biosynthesis (phospholipid metabolism) in Frigidibacter albus.
